Purine metabolism - Burkholderia plantarii ATCC 43733
KEGG pathway bpla00230
Organism: Burkholderia plantarii ATCC 43733 (Prokaryotes > Bacteria > Betaproteobacteria > Burkholderia)
The steps and any description are KEGG's general ones. This genome's genes are matched to them by orthology.
Class: Metabolism > Nucleotide metabolism

## De novo purine biosynthesis, PRPP + glutamine => IMP (module M00048, complete in this genome)
1. 5-Phospho-alpha-D-ribose 1-diphosphate + L-Glutamine => 5-Phosphoribosylamine. 5-Phosphoribosylamine + Diphosphate + L-Glutamate <=> L-Glutamine + 5-Phospho-alpha-D-ribose 1-diphosphate + H2O (R01072, EC 2.4.2.14). Catalysed by amidophosphoribosyltransferase: bpln_2g18720.
2. 5-Phosphoribosylamine => 5'-Phosphoribosylglycinamide. ATP + 5-Phosphoribosylamine + Glycine <=> ADP + Orthophosphate + 5'-Phosphoribosylglycinamide (R04144, EC 6.3.4.13). Catalysed by phosphoribosylamine---glycine ligase: bpln_1g27460.
3. 5'-Phosphoribosylglycinamide => 5'-Phosphoribosyl-N-formylglycinamide. 10-Formyltetrahydrofolate + 5'-Phosphoribosylglycinamide <=> Tetrahydrofolate + 5'-Phosphoribosyl-N-formylglycinamide (R04325, EC 2.1.2.2). Catalysed by phosphoribosylglycinamide formyltransferase 1: bpln_1g29190. Alternatively: Formate + ATP + 5'-Phosphoribosylglycinamide <=> ADP + Orthophosphate + 5'-Phosphoribosyl-N-formylglycinamide (R06974, EC 6.3.1.21). Catalysed by phosphoribosylglycinamide formyltransferase 2: bpln_1g27720.
4. 5'-Phosphoribosyl-N-formylglycinamide => 2-(Formamido)-N1-(5'-phosphoribosyl)acetamidine. ATP + 5'-Phosphoribosyl-N-formylglycinamide + L-Glutamine + H2O <=> ADP + Orthophosphate + 2-(Formamido)-N1-(5'-phosphoribosyl)acetamidine + L-Glutamate (R04463, EC 6.3.5.3). Catalysed by phosphoribosylformylglycinamidine synthase: bpln_1g22460.
5. 2-(Formamido)-N1-(5'-phosphoribosyl)acetamidine => Aminoimidazole ribotide. ATP + 2-(Formamido)-N1-(5'-phosphoribosyl)acetamidine <=> ADP + Orthophosphate + Aminoimidazole ribotide (R04208, EC 6.3.3.1). Catalysed by phosphoribosylformylglycinamidine cyclo-ligase: bpln_1g06200.
6. Aminoimidazole ribotide => 5-Carboxyamino-1-(5-phospho-D-ribosyl)imidazole. ATP + Aminoimidazole ribotide + HCO3- <=> ADP + Orthophosphate + 5-Carboxyamino-1-(5-phospho-D-ribosyl)imidazole (R07404, EC 6.3.4.18). Catalysed by 5-(carboxyamino)imidazole ribonucleotide synthase: bpln_1g30190.
7. 5-Carboxyamino-1-(5-phospho-D-ribosyl)imidazole <=> 1-(5-Phospho-D-ribosyl)-5-amino-4-imidazolecarboxylate (R07405, EC 5.4.99.18). Catalysed by 5-(carboxyamino)imidazole ribonucleotide mutase: bpln_1g30200.
8. 1-(5-Phospho-D-ribosyl)-5-amino-4-imidazolecarboxylate <=> 1-(5'-Phosphoribosyl)-5-amino-4-(N-succinocarboxamide)-imidazole. ATP + 1-(5-Phospho-D-ribosyl)-5-amino-4-imidazolecarboxylate + L-Aspartate <=> ADP + Orthophosphate + 1-(5'-Phosphoribosyl)-5-amino-4-(N-succinocarboxamide)-imidazole (R04591, EC 6.3.2.6). Catalysed by phosphoribosylaminoimidazole-succinocarboxamide synthase: bpln_1g30210.
9. 1-(5'-Phosphoribosyl)-5-amino-4-(N-succinocarboxamide)-imidazole <=> 1-(5'-Phosphoribosyl)-5-amino-4-imidazolecarboxamide. 1-(5'-Phosphoribosyl)-5-amino-4-(N-succinocarboxamide)-imidazole <=> Fumarate + 1-(5'-Phosphoribosyl)-5-amino-4-imidazolecarboxamide (R04559, EC 4.3.2.2). Catalysed by adenylosuccinate lyase: bpln_1g05290.
10. 1-(5'-Phosphoribosyl)-5-amino-4-imidazolecarboxamide => 1-(5'-Phosphoribosyl)-5-formamido-4-imidazolecarboxamide. 10-Formyltetrahydrofolate + 1-(5'-Phosphoribosyl)-5-amino-4-imidazolecarboxamide <=> Tetrahydrofolate + 1-(5'-Phosphoribosyl)-5-formamido-4-imidazolecarboxamide (R04560, EC 2.1.2.3). Catalysed by phosphoribosylaminoimidazolecarboxamide formyltransferase / IMP cyclohydrolase: bpln_1g05530.
11. 1-(5'-Phosphoribosyl)-5-formamido-4-imidazolecarboxamide <=> IMP. IMP + H2O <=> 1-(5'-Phosphoribosyl)-5-formamido-4-imidazolecarboxamide (R01127, EC 3.5.4.10). Catalysed by phosphoribosylaminoimidazolecarboxamide formyltransferase / IMP cyclohydrolase: bpln_1g05530.

## Purine degradation, xanthine => urea (module M00546, complete in this genome)
1. Xanthine => Urate. Xanthine + NAD+ + H2O <=> Urate + NADH + H+ (R02103, EC 1.17.1.4). Catalysed by xanthine dehydrogenase YagR molybdenum-binding subunit: bpln_2g25500; xanthine dehydrogenase YagS FAD-binding subunit: bpln_2g25490; xanthine dehydrogenase small subunit: bpln_1g06830; xanthine dehydrogenase large subunit: bpln_1g06840; xanthine dehydrogenase YagT iron-sulfur-binding subunit: bpln_2g25480.
2. Urate => 5-Hydroxyisourate. Urate + NADH + H+ + Oxygen <=> 5-Hydroxyisourate + NAD+ + H2O (R09514, EC 1.14.13.113). Catalysed by FAD-dependent urate hydroxylase: bpln_2g16340.
3. 5-Hydroxyisourate => 5-Hydroxy-2-oxo-4-ureido-2,5-dihydro-1H-imidazole-5-carboxylate. 5-Hydroxyisourate + H2O <=> 5-Hydroxy-2-oxo-4-ureido-2,5-dihydro-1H-imidazole-5-carboxylate (R06601, EC 3.5.2.17). Catalysed by 5-hydroxyisourate hydrolase: bpln_1g23080.
4. 5-Hydroxy-2-oxo-4-ureido-2,5-dihydro-1H-imidazole-5-carboxylate => (S)-Allantoin. 5-Hydroxy-2-oxo-4-ureido-2,5-dihydro-1H-imidazole-5-carboxylate <=> (S)-Allantoin + CO2 (R06604, EC 4.1.1.97). Catalysed by 2-oxo-4-hydroxy-4-carboxy-5-ureidoimidazoline decarboxylase: bpln_1g23130.
5. (S)-Allantoin <=> Allantoate. (S)-Allantoin + H2O <=> Allantoate (R02425, EC 3.5.2.5). Catalysed by allantoinase: bpln_1g23140.
6. Allantoate <=> Urea. Allantoate + H2O <=> (S)-Ureidoglycolate + Urea (R02422, EC 3.5.3.4). Catalysed by allantoicase: bpln_1g05100, bpln_1g23120.

## Adenine ribonucleotide degradation, AMP => Urate (module M00958, complete in this genome)
1. AMP => IMP. Reaction R00181. No gene is listed for this step.
2. IMP => Inosine. IMP + H2O <=> Inosine + Orthophosphate (R01126, EC 3.1.3.5). Catalysed by 5'/3'-nucleotidase: bpln_1g21640.
3. From the substrate of step 1: AMP => Adenosine. AMP + H2O <=> Adenosine + Orthophosphate (R00183, EC 3.1.3.5). Catalysed by 5'/3'-nucleotidase: bpln_1g21640.
4. Adenosine => Inosine. Adenosine + H2O <=> Inosine + Ammonia (R01560, EC 3.5.4.4). Catalysed by purine-nucleoside/S-methyl-5'-thioadenosine phosphorylase / adenosine deaminase: bpln_1g21330.
5. Inosine <=> Hypoxanthine. Inosine + Orthophosphate <=> Hypoxanthine + alpha-D-Ribose 1-phosphate (R01863, EC 2.4.2.1). Catalysed by purine-nucleoside/S-methyl-5'-thioadenosine phosphorylase / adenosine deaminase: bpln_1g21330.
6. Hypoxanthine => Xanthine. Hypoxanthine + NAD+ + H2O <=> Xanthine + NADH + H+ (R01768, EC 1.17.1.4). Catalysed by xanthine dehydrogenase YagR molybdenum-binding subunit: bpln_2g25500; xanthine dehydrogenase YagS FAD-binding subunit: bpln_2g25490; xanthine dehydrogenase small subunit: bpln_1g06830; xanthine dehydrogenase large subunit: bpln_1g06840; xanthine dehydrogenase YagT iron-sulfur-binding subunit: bpln_2g25480.
7. Xanthine => Urate. Reaction R02103 (bpln_2g25500, bpln_2g25490, bpln_1g06830, bpln_1g06840, bpln_2g25480), as in step 1 of module M00546.

## Guanine ribonucleotide biosynthesis, IMP => GDP,GTP (module M00050, complete in this genome)
1. IMP => Xanthosine 5'-phosphate. IMP + NAD+ + H2O <=> Xanthosine 5'-phosphate + NADH + H+ (R01130, EC 1.1.1.205). Catalysed by IMP dehydrogenase: bpln_1g24000.
2. Xanthosine 5'-phosphate => GMP. ATP + Xanthosine 5'-phosphate + Ammonia <=> AMP + Diphosphate + GMP (R01230, EC 6.3.5.2). Catalysed by GMP synthase (glutamine-hydrolysing): bpln_1g00420, bpln_1g10170, bpln_1g23980. Alternatively: ATP + Xanthosine 5'-phosphate + L-Glutamine + H2O <=> AMP + Diphosphate + GMP + L-Glutamate (R01231, EC 6.3.5.2). Catalysed by GMP synthase (glutamine-hydrolysing): bpln_1g00420, bpln_1g10170, bpln_1g23980.
3. GMP <=> GDP. ATP + GMP <=> ADP + GDP (R00332, EC 2.7.4.8). Catalysed by guanylate kinase: bpln_1g08250.
4. GDP <=> GTP. ATP + GDP <=> ADP + GTP (R00330, EC 2.7.4.6). Catalysed by nucleoside-diphosphate kinase: bpln_1g21560.

## Adenine ribonucleotide biosynthesis, IMP => ADP,ATP (module M00049, complete in this genome)
1. IMP => N6-(1,2-Dicarboxyethyl)-AMP. GTP + IMP + L-Aspartate <=> GDP + Orthophosphate + N6-(1,2-Dicarboxyethyl)-AMP (R01135, EC 6.3.4.4). Catalysed by adenylosuccinate synthase: bpln_1g21420.
2. N6-(1,2-Dicarboxyethyl)-AMP => AMP. N6-(1,2-Dicarboxyethyl)-AMP <=> Fumarate + AMP (R01083, EC 4.3.2.2). Catalysed by adenylosuccinate lyase: bpln_1g05290.
3. AMP <=> ADP. ATP + AMP <=> 2 ADP (R00127, EC 2.7.4.3). Catalysed by adenylate kinase: bpln_1g29570.
4. ADP <=> ATP. ATP + NDP <=> ADP + Nucleoside triphosphate (R00331, EC 2.7.4.6). Catalysed by nucleoside-diphosphate kinase: bpln_1g21560.

## Deoxyribonucleotide biosynthesis, ADP/GDP/CDP/UDP => dATP/dGTP/dCTP/dUTP (module M00053, complete in this genome)
1. ADP => dADP. dADP + Thioredoxin disulfide + H2O <=> Thioredoxin + ADP (R02017, EC 1.17.4.1). Catalysed by ribonucleoside-diphosphate reductase alpha chain: bpln_1g04680; ribonucleoside-diphosphate reductase beta chain: bpln_1g04690, bpln_2g07960.
2. dADP <=> dATP. ATP + dADP <=> ADP + dATP (R01137, EC 2.7.4.6). Catalysed by nucleoside-diphosphate kinase: bpln_1g21560.
3. New starting compound: GDP => dGDP. dGDP + Thioredoxin disulfide + H2O <=> GDP + Thioredoxin (R02019, EC 1.17.4.1). Catalysed by ribonucleoside-diphosphate reductase alpha chain: bpln_1g04680; ribonucleoside-diphosphate reductase beta chain: bpln_1g04690, bpln_2g07960.
4. dGDP <=> dGTP. ATP + dGDP <=> ADP + dGTP (R01857, EC 2.7.4.6). Catalysed by nucleoside-diphosphate kinase: bpln_1g21560.
5. New starting compound: CDP => dCDP. dCDP + Thioredoxin disulfide + H2O <=> Thioredoxin + CDP (R02024, EC 1.17.4.1). Catalysed by ribonucleoside-diphosphate reductase alpha chain: bpln_1g04680; ribonucleoside-diphosphate reductase beta chain: bpln_1g04690, bpln_2g07960.
6. dCDP => dCTP. ATP + dCDP <=> ADP + dCTP (R02326, EC 2.7.4.6). Catalysed by nucleoside-diphosphate kinase: bpln_1g21560.
7. New starting compound: UDP => dUDP. dUDP + Thioredoxin disulfide + H2O <=> Thioredoxin + UDP (R02018, EC 1.17.4.1). Catalysed by ribonucleoside-diphosphate reductase alpha chain: bpln_1g04680; ribonucleoside-diphosphate reductase beta chain: bpln_1g04690, bpln_2g07960.
8. dUDP => dUTP. ATP + dUDP <=> ADP + dUTP (R02331, EC 2.7.4.6). Catalysed by nucleoside-diphosphate kinase: bpln_1g21560.

## Guanine ribonucleotide degradation, GMP => Urate (module M00959, complete in this genome)
1. GMP => Guanosine. GMP + H2O <=> Guanosine + Orthophosphate (R01227, EC 3.1.3.5). Catalysed by 5'/3'-nucleotidase: bpln_1g21640.
2. Guanosine <=> Guanine. Guanosine + Orthophosphate <=> Guanine + alpha-D-Ribose 1-phosphate (R02147, EC 2.4.2.1). Catalysed by purine-nucleoside/S-methyl-5'-thioadenosine phosphorylase / adenosine deaminase: bpln_1g21330.
3. Guanine => Xanthine. Guanine + H2O <=> Xanthine + Ammonia (R01676, EC 3.5.4.3). Catalysed by guanine deaminase: bpln_1g08390.
4. Xanthine => Urate. Reaction R02103 (bpln_2g25500, bpln_2g25490, bpln_1g06830, bpln_1g06840, bpln_2g25480), as in step 1 of module M00546.

## Further reactions
* D-Ribose 5-phosphate => 5-Phospho-alpha-D-ribose 1-diphosphate. ATP + D-Ribose 5-phosphate <=> AMP + 5-Phospho-alpha-D-ribose 1-diphosphate (R01049, EC 2.7.6.1). Catalysed by ribose-phosphate pyrophosphokinase: bpln_1g32020.
* 1-(5'-Phosphoribosyl)-5-amino-4-imidazolecarboxamide <=> 5-Amino-4-imidazolecarboxyamide. 1-(5'-Phosphoribosyl)-5-amino-4-imidazolecarboxamide + Diphosphate <=> 5-Amino-4-imidazolecarboxyamide + 5-Phospho-alpha-D-ribose 1-diphosphate (R04378, EC 2.4.2.7). Catalysed by adenine phosphoribosyltransferase: bpln_1g31840.
* AMP => Adenine. AMP + H2O <=> Adenine + D-Ribose 5-phosphate (R00182, EC 3.2.2.4). Catalysed by AMP nucleosidase: bpln_2g21830.
* Adenine => Hypoxanthine. Adenine + H2O <=> Hypoxanthine + Ammonia (R01244, EC 3.5.4.2). Catalysed by adenine deaminase: bpln_1g08410.
* Hypoxanthine => IMP. IMP + Diphosphate <=> Hypoxanthine + 5-Phospho-alpha-D-ribose 1-diphosphate (R01132, EC 2.4.2.8). Catalysed by hypoxanthine phosphoribosyltransferase: bpln_1g04630.
* dAMP <=> dADP. ATP + dAMP <=> ADP + dADP (R01547, EC 2.7.4.3). Catalysed by adenylate kinase: bpln_1g29570.
* dAMP <=> Deoxyadenosine. dAMP + H2O <=> Deoxyadenosine + Orthophosphate (R02088, EC 3.1.3.5). Catalysed by 5'/3'-nucleotidase: bpln_1g21640.
* AMP <=> Adenine. AMP + Diphosphate <=> Adenine + 5-Phospho-alpha-D-ribose 1-diphosphate (R00190, EC 2.4.2.7). Catalysed by adenine phosphoribosyltransferase: bpln_1g31840.
* Adenosine <=> AMP. ATP + Adenosine <=> ADP + AMP (R00185, EC 2.7.1.20). Catalysed by adenosine kinase: bpln_1g04730.
* Adenosine <=> Adenine. Adenosine + Orthophosphate <=> Adenine + alpha-D-Ribose 1-phosphate (R01561, EC 2.4.2.1). Catalysed by purine-nucleoside/S-methyl-5'-thioadenosine phosphorylase / adenosine deaminase: bpln_1g21330.
* Xanthine => Xanthosine 5'-phosphate. Xanthosine 5'-phosphate + Diphosphate <=> Xanthine + 5-Phospho-alpha-D-ribose 1-diphosphate (R02142, EC 2.4.2.8). Catalysed by hypoxanthine phosphoribosyltransferase: bpln_1g04630.
* Xanthosine 5'-phosphate => Xanthosine. Xanthosine 5'-phosphate + H2O <=> Xanthosine + Orthophosphate (R02719, EC 3.1.3.5). Catalysed by 5'/3'-nucleotidase: bpln_1g21640.
* (S)-Allantoin <=> (R)(-)-Allantoin (R03925, EC 5.1.99.3). Catalysed by allantoin racemase: bpln_1g23150.
* (S)-Ureidoglycolate <=> Urea + Glyoxylate. (S)-Ureidoglycolate <=> Glyoxylate + Urea (R00776, EC 4.3.2.3). Catalysed by ureidoglycolate lyase: bpln_1g05110, bpln_1g23110.
* Urea => HCO3- + Ammonia. Urea + 2 H2O <=> HCO3- + 2 Ammonia (R13420, EC 3.5.1.5). Catalysed by urease subunit alpha: bpln_1g07340; urease subunit beta: bpln_1g07350; urease subunit gamma: bpln_1g07360.
* Oxamate => Oxalate + Ammonia. Oxamate + H2O <=> Oxalate + Ammonia (R11617, EC 3.5.1.126). Catalysed by oxamate amidohydrolase: bpln_2g05570.
* P1,P4-Bis(5'-adenosyl)tetraphosphate => ADP. P1,P4-Bis(5'-adenosyl)tetraphosphate + H2O <=> 2 ADP (R00125, EC 3.6.1.41). Catalysed by bis(5'-nucleosyl)-tetraphosphatase (symmetrical): bpln_1g07130.
* 3',5'-Cyclic AMP => AMP. 3',5'-Cyclic AMP + H2O <=> AMP (R00191, EC 3.1.4.53). Catalysed by 3',5'-cyclic-AMP phosphodiesterase: bpln_1g10360, bpln_2g10490.
* ATP => dATP. ATP + Formate <=> dATP + CO2 + H2O (R11634, EC 1.1.98.6). Catalysed by ribonucleoside-triphosphate reductase (formate): bpln_2g23940.
* Guanine => GMP. GMP + Diphosphate <=> Guanine + 5-Phospho-alpha-D-ribose 1-diphosphate (R01229, EC 2.4.2.8). Catalysed by hypoxanthine phosphoribosyltransferase: bpln_1g04630.
* dGTP => dGMP. dGTP + H2O <=> dGMP + Diphosphate (R01855, EC 3.6.1.-). Catalysed by XTP/dITP diphosphohydrolase: bpln_1g08220.
* dGMP <=> Deoxyguanosine. dGMP + H2O <=> Deoxyguanosine + Orthophosphate (R01968, EC 3.1.3.5). Catalysed by 5'/3'-nucleotidase: bpln_1g21640.
* dGMP <=> dGDP. ATP + dGMP <=> ADP + dGDP (R02090, EC 2.7.4.8). Catalysed by guanylate kinase: bpln_1g08250.
* N6-Succino-2-amino-2'-deoxyadenylate => dZMP. N6-Succino-2-amino-2'-deoxyadenylate <=> dZMP + Fumarate (R12851, EC 4.3.2.2). Catalysed by adenylosuccinate lyase: bpln_1g05290.
* dZMP => dZDP. dZMP + ATP <=> dZDP + ADP (R12852, EC 2.7.4.8). Catalysed by guanylate kinase: bpln_1g08250.
* dZDP => dZTP. dZDP + ATP <=> dZTP + ADP (R12853, EC 2.7.4.6). Catalysed by nucleoside-diphosphate kinase: bpln_1g21560.
* dGTP => Deoxyguanosine. dGTP + H2O <=> Deoxyguanosine + Triphosphate (R01856, EC 3.1.5.1). Catalysed by dGTPase: bpln_1g02940.
* GTP => Guanosine 3'-diphosphate 5'-triphosphate. ATP + GTP <=> AMP + Guanosine 3'-diphosphate 5'-triphosphate (R00429, EC 2.7.6.5). Catalysed by GTP pyrophosphokinase: bpln_1g15390; GTP diphosphokinase / guanosine-3',5'-bis(diphosphate) 3'-diphosphatase: bpln_1g08270.
* Guanosine 3'-diphosphate 5'-triphosphate <=> Guanosine 3',5'-bis(diphosphate). Guanosine 3'-diphosphate 5'-triphosphate + H2O <=> Guanosine 3',5'-bis(diphosphate) + Orthophosphate (R03409, EC 3.6.1.11, 3.6.1.40). Catalysed by exopolyphosphatase / guanosine-5'-triphosphate,3'-diphosphate pyrophosphatase: bpln_1g11970.
* Guanosine 3',5'-bis(diphosphate) <=> GDP. Guanosine 3',5'-bis(diphosphate) + H2O <=> GDP + Diphosphate (R00336, EC 3.1.7.2). Catalysed by GTP diphosphokinase / guanosine-3',5'-bis(diphosphate) 3'-diphosphatase: bpln_1g08270.
* GTP => dGTP. GTP + Formate <=> dGTP + CO2 + H2O (R11633, EC 1.1.98.6). Catalysed by ribonucleoside-triphosphate reductase (formate): bpln_2g23940.
* IDP <=> ITP. ATP + IDP <=> ADP + ITP (R00722, EC 2.7.4.6). Catalysed by nucleoside-diphosphate kinase: bpln_1g21560.
* ITP => IMP. ITP + H2O <=> IMP + Diphosphate (R00720, EC 3.6.1.66). Catalysed by XTP/dITP diphosphohydrolase: bpln_1g08220.
* ADP-ribose => D-Ribose 5-phosphate. ADP-ribose + H2O <=> AMP + D-Ribose 5-phosphate (R01054, EC 3.6.1.13, 3.6.1.-). Catalysed by ADP-ribose diphosphatase: bpln_1g26890.
* alpha-D-Ribose 1-phosphate <=> D-Ribose 5-phosphate (R01057, EC 5.4.2.2). Catalysed by phosphomannomutase / phosphoglucomutase: bpln_1g07270.
* XTP => Xanthosine 5'-phosphate. XTP + H2O <=> Xanthosine 5'-phosphate + Diphosphate (R02720, EC 3.6.1.66). Catalysed by XTP/dITP diphosphohydrolase: bpln_1g08220.
* dIDP <=> dITP. ATP + dIDP <=> ADP + dITP (R03530, EC 2.7.4.6). Catalysed by nucleoside-diphosphate kinase: bpln_1g21560.
* dITP => 2'-Deoxyinosine 5'-phosphate. dITP + H2O <=> 2'-Deoxyinosine 5'-phosphate + Diphosphate (R03531, EC 3.6.1.66). Catalysed by XTP/dITP diphosphohydrolase: bpln_1g08220.
* 3'-AMP => Adenosine. 3'-AMP + H2O <=> Adenosine + Orthophosphate (R01562, EC 3.1.3.6). Catalysed by 5'/3'-nucleotidase: bpln_1g21640.
* Guanosine 3'-phosphate => Guanosine. Guanosine 3'-phosphate + H2O <=> Guanosine + Orthophosphate (R02148, EC 3.1.3.6). Catalysed by 5'/3'-nucleotidase: bpln_1g21640.
* Sulfate => Adenylyl sulfate. ATP + Sulfate <=> Diphosphate + Adenylyl sulfate (R00529, EC 2.7.7.4). Catalysed by sulfate adenylyltransferase subunit 1: bpln_1g28920; sulfate adenylyltransferase subunit 2: bpln_1g28930.
* Adenylyl sulfate => 3'-Phosphoadenylyl sulfate. ATP + Adenylyl sulfate <=> ADP + 3'-Phosphoadenylyl sulfate (R00509, EC 2.7.1.25). Catalysed by adenylylsulfate kinase: bpln_1g25780.

## Modules complete in this genome
* De novo purine biosynthesis, PRPP + glutamine => IMP (M00048)
* Adenine ribonucleotide biosynthesis, IMP => ADP,ATP (M00049)
* Guanine ribonucleotide biosynthesis, IMP => GDP,GTP (M00050)
* Deoxyribonucleotide biosynthesis, ADP/GDP/CDP/UDP => dATP/dGTP/dCTP/dUTP (M00053)
* PRPP biosynthesis, ribose-5P => PRPP (M00005)
* Purine degradation, xanthine => urea (M00546)
* Guanine ribonucleotide degradation, GMP => Urate (M00959)
* Adenine ribonucleotide degradation, AMP => Urate (M00958)
